RNA processing > RNA modification > thiolation
Micromonas commoda, MapMan bin assignment (PLAZA 5.0)

Identifier: 16.5.5
Parent bin: RNA processing > RNA modification
Child terms with annotated genes: RNA processing > RNA modification > thiolation > CTU1-URM1 pathway (2)

RNA processing > RNA modification > thiolation > CTU1-URM1 pathway (2):
MCO02G238, MCO09G588
